Evi5l
Organism: Rattus norvegicus (translated from human by orthology)
Evidence: text mining, prediction, high-throughput screens or automatic expansion of pathway diagrams; not curated as such by hand
Identifier: A0A0G2K1A4

Text-mined or predicted regulation:
- Fos (Protein c-Fos) regulates transcription of Evi5l [ENCODE-proximal, PAZAR, DoRothEA confidence D; PMID 20139302]
- Transcription factors without a cited paper, each regulates transcription of Evi5l: A0A8I5ZMQ8, Ets1, Hnf4a, Mitf, Tfap2c, Zfp263 [PAZAR, DoRothEA confidence D]; A6K2T4, A6KCI3, Atf7, Cebpz, Crem, E2f6, Klf5, Nrf1, Rfx1, Thap1, Zkscan1 [ReMap, DoRothEA confidence D]; Egr1 [PAZAR, ReMap, DoRothEA confidence B]; Irf3, Nfya [ENCODE-proximal, ReMap, DoRothEA confidence D]; Prdm1 [JASPAR, ReMap, DoRothEA confidence C]; Sp1, Sp2 [ENCODE-proximal]